UMP biosynthesis via de novo pathway in Mesorhizobium hungaricum

Class: Pyrimidine metabolism. Proteins placed by automatic annotation (unreviewed entries).

Sub-pathway: (S)-dihydroorotate from bicarbonate
Step 1 of 3: carbamoyl-phosphate synthase (glutamine-hydrolyzing) (EC 6.3.5.5); glutaminase (EC 3.5.1.2). Genes: carA (QV13_10320, A0A1C2DYY6)
  hydrogencarbonate + L-glutamine + 2 ATP + H2O = carbamoyl phosphate + L-glutamate + 2 ADP + phosphate + 2 H(+) [RHEA:18633]
  L-glutamine + H2O = L-glutamate + NH4(+) [RHEA:15889]
Step 1 of 3: carbamoyl-phosphate synthase (glutamine-hydrolyzing) (EC 6.3.5.5); carbamoyl-phosphate synthase (ammonia) (EC 6.3.4.16). Genes: carB (QV13_10490, A0A1C2DZC3)
  hydrogencarbonate + L-glutamine + 2 ATP + H2O = carbamoyl phosphate + L-glutamate + 2 ADP + phosphate + 2 H(+) [RHEA:18633]
  hydrogencarbonate + NH4(+) + 2 ATP = carbamoyl phosphate + 2 ADP + phosphate + 2 H(+) [RHEA:18029]
Step 2 of 3: aspartate carbamoyltransferase (EC 2.1.3.2). Genes: pyrB (QV13_13415, A0A1C2DSG8)
  carbamoyl phosphate + L-aspartate = N-carbamoyl-L-aspartate + phosphate + H(+) [RHEA:20013]
Step 3 of 3: dihydroorotase (EC 3.5.2.3). Genes: pyrC (QV13_14995, A0A1C2DN28)
  (S)-dihydroorotate + H2O = N-carbamoyl-L-aspartate + H(+) [RHEA:24296]

Sub-pathway: orotate from (S)-dihydroorotate (quinone route)
Step 1 of 1: dihydroorotate dehydrogenase (quinone) (EC 1.3.5.2). Genes: pyrD (QV13_22655, A0A1C2DCG2)
  (S)-dihydroorotate + a quinone = orotate + a quinol [RHEA:30187]

Sub-pathway: UMP from orotate
Step 1 of 2: orotate phosphoribosyltransferase (EC 2.4.2.10). Genes: pyrE (QV13_19820, A0A1C2DK61)
  orotidine 5'-phosphate + diphosphate = orotate + 5-phospho-alpha-D-ribose 1-diphosphate [RHEA:10380]
Step 2 of 2: orotidine-5'-phosphate decarboxylase (EC 4.1.1.23). Genes: pyrF (QV13_23090, A0A1C2DCK4)
  orotidine 5'-phosphate + H(+) = UMP + CO2 [RHEA:11596]
